Tetrapisispora_phaffii (Yeast-Species-GEMs, models): Biosynthesis of secondary metabolites (part 2 of 4)
Organism: Tetrapisispora phaffii
583 reactions and 281 genes.

- acetyl-CoA + L-glutamate <-> coenzyme A + H+ + N-acetyl-L-glutamate in the mitochondrion. N-acteylglutamate synthase (EC 2.3.1.1, 2.3.1.35), encoded by ARG2 or ARG7. KEGG R00259; MetaNetX MNXR95259.
- ATP + N-acetyl-L-glutamate -> ADP + N-acetyl-L-gamma-glutamyl phosphate in the mitochondrion. acetylglutamate kinase (EC 1.2.1.38, 2.7.2.8), encoded by ARG5,6. KEGG R02649; MetaNetX MNXR95256.
- H+ + N-acetyl-L-gamma-glutamyl phosphate + NADPH -> 2-acetamido-5-oxopentanoate + NADP(+) + phosphate in the mitochondrion. N-acetyl-g-glutamyl-phosphate reductase (EC 1.2.1.38, 2.7.2.8), encoded by ARG5,6. KEGG R03443; MetaNetX MNXR95530.
- acetaldehyde + H2O + NADP(+) -> acetate + 2 H+ + NADPH in the mitochondrion. aldehyde dehydrogenase (acetylaldehyde, NADP) (EC 1.2.1.5), encoded by ALD5 or ALD4. KEGG R00711; MetaNetX MNXR95750.
- acetate + ATP + coenzyme A -> acetyl-CoA + AMP + diphosphate in the mitochondrion. acetyl-CoA synthetase (EC 6.2.1.1), encoded by ACS1. KEGG R00235; MetaNetX MNXR95413.
- 3-methyl-2-oxobutanoate + acetyl-CoA + H2O -> 2-isopropylmalate + coenzyme A + H+ in the mitochondrion. 2-isopropylmalate synthase (EC 2.3.3.13), encoded by LEU4. KEGG R01213; MetaNetX MNXR100879.
- 2 acetyl-CoA <-> acetoacetyl-CoA + coenzyme A in the mitochondrion. acetyl-CoA C-acetyltransferase (EC 2.3.1.9), encoded by ERG10. MetaNetX MNXR95194.
- acetoacetyl-CoA + acetyl-CoA + H2O -> 3-hydroxy-3-methylglutaryl-CoA + coenzyme A + H+ in the mitochondrion. hydroxymethylglutaryl CoA synthase (EC 2.3.3.10), encoded by ERG13. KEGG R01978; MetaNetX MNXR107257.
- acetyl-CoA + ATP + bicarbonate -> ADP + H+ + malonyl-CoA + phosphate in the mitochondrion. acetyl-Coa carboxylase (EC 6.3.4.14, 6.4.1.2), encoded by HFA1. KEGG R00742; MetaNetX MNXR95219.
- acetyl-CoA + H2O + oxaloacetate -> citrate + coenzyme A + H+ in the mitochondrion. citrate synthase (EC 2.3.3.1), encoded by CIT1 or CIT3. MetaNetX MNXR96920.
- citrate <-> cis-aconitate + H2O in the mitochondrion. citrate to cis-aconitate(3-) (EC 4.2.1.3), encoded by ACO1. KEGG R01325; MetaNetX MNXR95386.
- cis-aconitate + H2O <-> isocitrate in the mitochondrion. cis-aconitate(3-) to isocitrate (EC 4.2.1.3), encoded by ACO1. KEGG R01900; MetaNetX MNXR95387.
- isocitrate + NAD -> 2-oxoglutarate + carbon dioxide + NADH in the mitochondrion. isocitrate dehydrogenase (NAD+) (EC 1.1.1.41), encoded by IDH1 and IDH2. KEGG R00709; MetaNetX MNXR100782.
- 2-oxoglutarate + H+ + lipoamide -> carbon dioxide + S(8)-succinyldihydrolipoamide in the mitochondrion. oxoglutarate dehydrogenase (lipoamide) (EC 1.2.4.2, 1.8.1.4, 2.3.1.61), encoded by KGD2 and LPD1 and KGD1. MetaNetX MNXR95657.
- coenzyme A + S(8)-succinyldihydrolipoamide -> dihydrolipoamide + succinyl-CoA in the mitochondrion. oxoglutarate dehydrogenase (dihydrolipoamide S-succinyltransferase) (EC 1.2.4.2, 1.8.1.4, 2.3.1.61), encoded by KGD2 and LPD1 and KGD1. MetaNetX MNXR95656.
- dihydrolipoamide + NAD -> H+ + lipoamide + NADH in the mitochondrion. glycine-cleavage complex (lipoamide) (EC 1.2.4.2, 1.4.4.2, 1.8.1.4, 2.1.2.10, 2.3.1.61), encoded by KGD2 and LPD1 and KGD1. KEGG R01698; MetaNetX MNXR100066.
- H+ + L-glycine + succinyl-CoA -> 5-aminolevulinate + carbon dioxide + coenzyme A in the mitochondrion. 5-aminolevulinate synthase (EC 2.3.1.37), encoded by HEM1. KEGG R00830; MetaNetX MNXR95695.
- ADP + phosphate + succinyl-CoA -> ATP + coenzyme A + succinate in the mitochondrion. succinate-CoA ligase (ADP-forming) (EC 6.2.1.5), encoded by LSC2 and LSC1. KEGG R00405; MetaNetX MNXR104635.
- succinate + ubiquinone-6 <-> fumarate + ubiquinol-6 in the mitochondrion. succinate dehydrogenase (ubiquinone-6) (EC 1.3.5.1), encoded by (SDH4 and YJL045W and SDH3 and SDH2) or (SDH4 and SDH3 and SDH1 and SDH2) or (SHH4 and YJL045W and SDH3 and SDH2). MetaNetX MNXR104627.
- fumarate + H2O <-> (S)-malate in the mitochondrion. fumarase (EC 4.2.1.2), encoded by FUM1. KEGG R01082; MetaNetX MNXR99705.
- (S)-malate + NAD <-> H+ + NADH + oxaloacetate in the mitochondrion. malate dehydrogenase (EC 1.1.1.37), encoded by MDH1. KEGG R00342; MetaNetX MNXR101439.
- H2O + oxaloacetate + propionyl-CoA -> 2-methylcitrate + coenzyme A + H+ in the mitochondrion. 2-methylcitrate synthase (EC 2.3.3.1), encoded by CIT3. KEGG R00931; MetaNetX MNXR101417.
- 2-oxoglutarate + L-valine <-> 3-methyl-2-oxobutanoate + L-glutamate in the mitochondrion. valine transaminase, mitochondiral (EC 2.6.1.42), encoded by BAT1. KEGG R01214; MetaNetX MNXR96230.
- 3-methyl-2-oxobutanoate + 5,10-methylenetetrahydrofolate + H2O -> 2-dehydropantoate + THF in the mitochondrion. 3-methyl-2-oxobutanoate hydroxymethyltransferase (EC 2.1.2.11), encoded by ECM31. KEGG R01226; MetaNetX MNXR101702.
- L-serine + THF <-> 5,10-methylenetetrahydrofolate + H2O + L-glycine in the mitochondrion. glycine hydroxymethyltransferase (EC 2.1.2.1), encoded by SHM1. KEGG R00945; MetaNetX MNXR100142.
- L-glutamate + N(2)-acetyl-L-ornithine -> N-acetyl-L-glutamate + ornithine in the mitochondrion. ornithine transacetylase (EC 2.3.1.1, 2.3.1.35), encoded by ARG7. MetaNetX MNXR102221.
- isocitrate + NADP(+) -> 2-oxoglutarate + carbon dioxide + NADPH in the mitochondrion. isocitrate dehydrogenase (EC 1.1.1.42), encoded by IDP1. KEGG R00267; MetaNetX MNXR100781.
- H2O + indol-3-ylacetaldehyde + NADP(+) -> 2 H+ + indole-3-acetate + NADPH in the mitochondrion. aldehyde dehydrogenase (indole-3-acetaldehyde, NADP) (EC 1.2.1.5), encoded by ALD5 or ALD4. MetaNetX MNXR95746.
- (2R,3S)-3-isopropylmalate <-> 2-isopropylmaleic acid + H2O in the cytoplasm. 3-isopropylmalate dehydratase (EC 4.2.1.33), encoded by LEU1. KEGG R04001; MetaNetX MNXR100827.
- (2R,3S)-3-isopropylmalate + NAD -> (2S)-2-isopropyl-3-oxosuccinate + H+ + NADH in the cytoplasm. 3-isopropylmalate dehydrogenase (EC 1.1.1.85), encoded by LEU2. KEGG R04426; MetaNetX MNXR100878.
- (2S)-2-isopropyl-3-oxosuccinate + H+ -> 4-methyl-2-oxopentanoate + carbon dioxide in the cytoplasm. 2-oxo-4-methyl-3-carboxypentanoate decarboxylation (EC 2.6.1.42), encoded by BAT2. KEGG R01652; MetaNetX MNXR102180.
- 4-(phosphonooxy)-L-threonine + H2O -> 4-hydroxy-L-threonine + phosphate in the cytoplasm. 4-hydroxy-L-threonine synthase (EC 4.2.3.1), encoded by THR4. KEGG R05086; MetaNetX MNXR95024.
- 3-oxooctadecanoyl-CoA + coenzyme A -> acetyl-CoA + palmitoyl-CoA in the peroxisome. acetyl-CoA C-acyltransferase (palmitoyl-CoA) (EC 2.3.1.16), encoded by POT1. MetaNetX MNXR95204.
- acetyl-CoA + H2O + oxaloacetate -> citrate + coenzyme A + H+ in the peroxisome. citrate synthase, peroxisomal (EC 2.3.3.16), encoded by CIT2. MetaNetX MNXR96920.
- acetyl-CoA + glyoxylate + H2O -> (S)-malate + coenzyme A + H+ in the peroxisome. malate synthase (EC 2.3.3.9), encoded by MLS1. KEGG R00472; MetaNetX MNXR101347.
- (S)-malate + NAD <-> H+ + NADH + oxaloacetate in the peroxisome. malate dehydrogenase, peroxisomal (EC 1.1.1.37), encoded by MDH3. KEGG R00342; MetaNetX MNXR101439.
- 2-oxoglutarate + L-aspartate <-> L-glutamate + oxaloacetate in the peroxisome. aspartate transaminase (EC 2.6.1.1), encoded by AAT2. KEGG R00355; MetaNetX MNXR96079.
- 3-(4-hydroxyphenyl)pyruvate + L-glutamate -> 2-oxoglutarate + L-tyrosine in the peroxisome. tyrosine transaminase (EC 2.6.1.1), encoded by AAT2. KEGG R00734; MetaNetX MNXR105000.
- 2-oxoglutarate + erythro-4-hydroxy-L-glutamic acid -> 4-hydroxy-2-oxoglutarate + L-glutamate in the peroxisome. L-erythro-4-hydroxyglutamate:2-oxoglutarate aminotransferase (EC 2.6.1.1), encoded by AAT2. MetaNetX MNXR97908.
- oxygen + palmitoyl-CoA -> hexadec-2-enoyl-CoA + hydrogen peroxide in the peroxisome. acyl-CoA oxidase (hexadecanoyl-CoA) (EC 1.3.3.6), encoded by POX1. MetaNetX MNXR95367.
- H2O + palmitoyl-CoA -> coenzyme A + H+ + palmitate in the peroxisome. peroxisomal acyl-CoA thioesterase (EC 3.1.2.2), encoded by TES1. KEGG R01274; MetaNetX MNXR99131.
- 3-oxohexacosanoyl-CoA + coenzyme A -> acetyl-CoA + tetracosanoyl-CoA in the peroxisome. acetyl-CoA C-acyltransferase (tetracosanoyl-CoA) (EC 2.3.1.16), encoded by POT1. MetaNetX MNXR124343.
- oxygen + tetracosanoyl-CoA -> hydrogen peroxide + trans-tetracos-2-enoyl-CoA in the peroxisome. acyl-CoA oxidase (tetracosanoyl-CoA) (EC 1.3.3.6), encoded by POX1.
- 3-oxopalmitoyl-CoA + coenzyme A -> acetyl-CoA + myristoyl-CoA in the peroxisome. acetyl-CoA C-acyltransferase (myristoyl-CoA) (EC 2.3.1.16), encoded by POT1. KEGG R03991; MetaNetX MNXR95203.
- myristoyl-CoA + oxygen -> hydrogen peroxide + trans-tetradec-2-enoyl-CoA in the peroxisome. acyl-CoA oxidase (tetradecanoyl-CoA) (EC 1.3.3.6), encoded by POX1. MetaNetX MNXR95366.
- H2O + myristoyl-CoA -> coenzyme A + H+ + myristate in the peroxisome. peroxisomal acyl-CoA thioesterase (EC 3.1.2.2), encoded by TES1. MetaNetX MNXR122906.
- 3-oxotetradecanoyl-CoA + coenzyme A -> acetyl-CoA + lauroyl-CoA in the peroxisome. acetyl-CoA C-acyltransferase (lauroyl-CoA) (EC 2.3.1.16), encoded by POT1. KEGG R03858; MetaNetX MNXR95201.
- lauroyl-CoA + oxygen -> hydrogen peroxide + trans-dodec-2-enoyl-CoA in the peroxisome. acyl-CoA oxidase (dodecanoyl-CoA) (EC 1.3.3.6), encoded by POX1. MetaNetX MNXR95365.
- H2O + lauroyl-CoA -> coenzyme A + H+ + laurate in the peroxisome. peroxisomal acyl-CoA thioesterase (EC 3.1.2.2), encoded by TES1. MetaNetX MNXR122907.
- 3-oxodecanoyl-CoA + coenzyme A -> acetyl-CoA + octanoyl-CoA in the peroxisome. acetyl-CoA C-acyltransferase (octanoyl-CoA) (EC 2.3.1.16), encoded by POT1. KEGG R03778; MetaNetX MNXR95198.
- H2O + octanoyl-CoA -> coenzyme A + H+ + octanoate in the peroxisome. peroxisomal acyl-CoA thioesterase (EC 3.1.2.2), encoded by TES1. MetaNetX MNXR99140.
- octanoyl-CoA + oxygen -> hydrogen peroxide + trans-oct-2-enoyl-CoA in the peroxisome. acyl-CoA oxidase (octanoyl-CoA) (EC 1.3.3.6), encoded by POX1.
- 3-oxolauroyl-CoA + coenzyme A -> acetyl-CoA + decanoyl-CoA in the peroxisome. acetyl-CoA C-acyltransferase (decanoyl-CoA) (EC 2.3.1.16), encoded by POT1. KEGG R04742; MetaNetX MNXR95200.
- decanoyl-CoA + oxygen -> hydrogen peroxide + trans-dec-2-enoyl-CoA in the peroxisome. acyl-CoA oxidase (decanoyl-CoA) (EC 1.3.3.6), encoded by POX1. MetaNetX MNXR127526.
- decanoyl-CoA + H2O -> coenzyme A + decanoate + H+ in the peroxisome. peroxisomal acyl-CoA thioesterase (EC 3.1.2.2), encoded by TES1. MetaNetX MNXR122908.
- acetate + ATP + coenzyme A -> acetyl-CoA + AMP + diphosphate in the nucleus. acetyl-CoA synthetase nuclear (EC 6.2.1.1), encoded by ACS2. KEGG R00235; MetaNetX MNXR95413.
- hexacosanoyl-CoA + oxygen -> hydrogen peroxide + trans-hexacos-2-enoyl-CoA in the peroxisome. acyl-CoA oxidase (hexacosanoyl-CoA) (EC 1.3.3.6), encoded by POX1. MetaNetX MNXR124346.
- AMP + H+ + H2O -> ammonium + IMP in the cytoplasm. adenosine monophosphate deaminase (EC 3.5.4.6), encoded by AMD1. MetaNetX MNXR95824.
- AMP + ATP -> 2 ADP in the cytoplasm. adenylate kinase (EC 2.7.4.3), encoded by FAP7 or ADK1. KEGG R00127; MetaNetX MNXR95450.
- acetaldehyde + H+ + NADH -> ethanol + NAD in the mitochondrion. mitochondrial alcohol dehydrogenase (EC 1.1.1.1), encoded by ADH3. KEGG R00754; MetaNetX MNXR95725.
- 2-methylbutanal + H+ + NADH -> 2-methylbutanol + NAD in the mitochondrion. aldehyde dehydrogenase (2-methylbutanol, NAD) (EC 1.1.1.1), encoded by ADH3. MetaNetX MNXR95716.
- H+ + NADH + phenylacetaldehyde -> 2-phenylethanol + NAD in the cytoplasm. aldehyde dehydrogenase (2-phenylethanol, NAD) (EC 1.1.1.-, 1.1.1.1, 1.1.1.284), encoded by ADH5 or SFA1 or ADH1. KEGG R02611; MetaNetX MNXR95722.
- H+ + NADH + phenylacetaldehyde -> 2-phenylethanol + NAD in the mitochondrion. aldehyde dehydrogenase (2-phenylethanol, NAD) (EC 1.1.1.1), encoded by ADH3. KEGG R02611; MetaNetX MNXR95722.
- H+ + NADPH + phenylacetaldehyde -> 2-phenylethanol + NADP(+) in the cytoplasm. aldehyde dehydrogenase (2-phenylethanol, NADP) (EC 1.1.1.2), encoded by ADH7 or ADH6. MetaNetX MNXR95723.
- 3-aminopropanal + H2O + NAD -> beta-alanine + 2 H+ + NADH in the cytoplasm. aldehyde dehydrogenase (3-aminopropanal, NAD) (EC 1.2.1.3), encoded by HFD1 or ALD2. MetaNetX MNXR95748.
- acetaldehyde + H2O + NAD -> acetate + 2 H+ + NADH in the mitochondrion. aldehyde dehydrogenase (acetylaldehyde, NAD) (EC 1.2.1.5), encoded by ALD4. KEGG R00710; MetaNetX MNXR95749.
- H2O + indol-3-ylacetaldehyde + NAD -> 2 H+ + indole-3-acetate + NADH in the mitochondrion. aldehyde dehydrogenase (indole-3-acetaldehyde, NAD) (EC 1.2.1.5), encoded by ALD4. KEGG R02678; MetaNetX MNXR95744.
- 3-methylbutanal + H+ + NADH -> isoamylol + NAD in the mitochondrion. aldehyde dehydrogenase (isoamyl alcohol, NAD) (EC 1.1.1.1), encoded by ADH3. KEGG R05685; MetaNetX MNXR95720.
- H+ + isobutyraldehyde + NADH -> isobutanol + NAD in the mitochondrion. aldehyde dehydrogenase (isobutyl alcohol, NAD) (EC 1.1.1.1), encoded by ADH3. MetaNetX MNXR95718.
- H2O + NAD + phenylacetaldehyde -> 2 H+ + NADH + phenylacetic acid in the cytoplasm. aldehyde dehydrogenase (phenylacetaldehyde, NAD) (EC 1.2.1.3), encoded by ALD2. KEGG R02536; MetaNetX MNXR95743.
- H+ + indol-3-ylacetaldehyde + NADH -> NAD + tryptophol in the mitochondrion. aldehyde dehydrogenase (tryptophol, NAD) (EC 1.1.1.1), encoded by ADH3. KEGG R02679; MetaNetX MNXR95724.
- 4-aminobutanal + H2O + NAD -> gamma-aminobutyrate + 2 H+ + NADH in the mitochondrion. Aminobutyraldehyde dehydrogenase (EC 1.2.1.5), encoded by ALD4. KEGG R02549; MetaNetX MNXR95191.
- episterol + H+ + NADPH + oxygen -> ergosta-5,7,24(28)-trien-3beta-ol + 2 H2O + NADP(+) in the cytoplasm. C-5 sterol desaturase (EC 1.14.19.20), encoded by ERG3. MetaNetX MNXR126641.
- 2 hydrogen peroxide -> 2 H2O + oxygen in the cytoplasm. catalase (EC 1.11.1.6), encoded by CTT1. MetaNetX MNXR96455.
- 2 hydrogen peroxide -> 2 H2O + oxygen in the peroxisome. catalase (EC 1.11.1.6), encoded by CTA1. MetaNetX MNXR96455.
- farnesyl diphosphate + isopentenyl diphosphate -> diphosphate + geranylgeranyl diphosphate in the lipid particle. cis-prenyltransferase step 01 (EC 2.5.1.87), encoded by RER2 or SRT1. KEGG R02061; MetaNetX MNXR99650.
- geranylgeranyl diphosphate + isopentenyl diphosphate -> diphosphate + pentaprenyl diphosphate in the lipid particle. cis-prenyltransferase step 02 (EC 2.5.1.87), encoded by RER2 or SRT1. KEGG R07475; MetaNetX MNXR100137.
- isopentenyl diphosphate + pentaprenyl diphosphate -> diphosphate + hexaprenyl diphosphate in the lipid particle. cis-prenyltransferase step 03 (EC 2.5.1.87), encoded by RER2 or SRT1. KEGG R05613; MetaNetX MNXR103150.
- hexaprenyl diphosphate + isopentenyl diphosphate -> diphosphate + heptaprenyl diphosphate in the lipid particle. cis-prenyltransferase step 04 (EC 2.5.1.87), encoded by RER2 or SRT1. KEGG R05612; MetaNetX MNXR100621.
- heptaprenyl diphosphate + isopentenyl diphosphate -> diphosphate + octaprenyl diphosphate in the lipid particle. cis-prenyltransferase step 05 (EC 2.5.1.87), encoded by RER2 or SRT1. KEGG R05611; MetaNetX MNXR109713.
- isopentenyl diphosphate + octaprenyl diphosphate -> diphosphate + nonaprenyl diphosphate in the lipid particle. cis-prenyltransferase step 06 (EC 2.5.1.87), encoded by RER2 or SRT1. KEGG R07267; MetaNetX MNXR110950.
- isopentenyl diphosphate + nonaprenyl diphosphate -> decaprenyl diphosphate + diphosphate in the lipid particle. cis-prenyltransferase step 07 (EC 2.5.1.87), encoded by RER2 or SRT1. KEGG R08747; MetaNetX MNXR112246.
- decaprenyl diphosphate + isopentenyl diphosphate -> diphosphate + undecaprenyl diphosphate in the lipid particle. cis-prenyltransferase step 08 (EC 2.5.1.87), encoded by RER2 or SRT1. MetaNetX MNXR105052.
- isopentenyl diphosphate + undecaprenyl diphosphate -> diphosphate + dodecaprenyl diphosphate in the lipid particle. cis-prenyltransferase step 09 (EC 2.5.1.87), encoded by RER2 or SRT1.
- dodecaprenyl diphosphate + isopentenyl diphosphate -> diphosphate + tridecaprenyl diphosphate in the lipid particle. cis-prenyltransferase step 10 (EC 2.5.1.87), encoded by RER2 or SRT1.
- isopentenyl diphosphate + tridecaprenyl diphosphate -> diphosphate + tetradecaprenyl diphosphate in the lipid particle. cis-prenyltransferase step 11 (EC 2.5.1.87), encoded by RER2 or SRT1.
- isopentenyl diphosphate + tetradecaprenyl diphosphate -> diphosphate + pentadecaprenyl diphosphate in the lipid particle. cis-prenyltransferase step 12 (EC 2.5.1.87), encoded by RER2 or SRT1.
- isopentenyl diphosphate + pentadecaprenyl diphosphate -> diphosphate + hexadecaprenyl diphosphate in the lipid particle. cis-prenyltransferase step 13 (EC 2.5.1.87), encoded by RER2 or SRT1.
- hexadecaprenyl diphosphate + isopentenyl diphosphate <-> diphosphate + heptadecaprenyl diphosphate in the lipid particle. cis-prenyltransferase step 14 (EC 2.5.1.87), encoded by RER2 or SRT1.
- heptadecaprenyl diphosphate + isopentenyl diphosphate <-> diphosphate + octadecaprenyl diphosphate in the lipid particle. cis-prenyltransferase step 15 (EC 2.5.1.87), encoded by RER2 or SRT1.
- isopentenyl diphosphate + octadecaprenyl diphosphate -> diphosphate + nonadecaprenyl diphosphate in the lipid particle. cis-prenyltransferase step 16 (EC 2.5.1.87), encoded by RER2 or SRT1.
- isopentenyl diphosphate + nonadecaprenyl diphosphate -> diphosphate + icosaprenyl diphosphate in the lipid particle. cis-prenyltransferase step 17 (EC 2.5.1.87), encoded by RER2 or SRT1.
- icosaprenyl diphosphate + isopentenyl diphosphate -> diphosphate + henicosaprenyl diphosphate in the lipid particle. cis-prenyltransferase step 18 (EC 2.5.1.87), encoded by RER2 or SRT1.
- henicosaprenyl diphosphate + isopentenyl diphosphate -> diphosphate + docosaprenyl diphosphate in the lipid particle. cis-prenyltransferase step 19 (EC 2.5.1.87), encoded by RER2 or SRT1.
- citrate <-> cis-aconitate + H2O in the cytoplasm. citrate to cis-aconitate(3-), cytoplasmic (EC 4.2.1.3), encoded by ACO1. KEGG R01325; MetaNetX MNXR95386.
- cis-aconitate + H2O <-> isocitrate in the cytoplasm. cis-aconitate(3-) to isocitrate (EC 4.2.1.3), encoded by ACO1. MetaNetX MNXR95387.
- isocitrate -> glyoxylate + succinate in the cytoplasm. isocitrate lyase (EC 4.1.3.1, 4.1.3.30), encoded by ICL1. KEGG R00479; MetaNetX MNXR100789.
- hydrogen sulfide + O-acetyl-L-serine -> acetate + H+ + L-cysteine in the cytoplasm. cysteine synthase (EC 2.5.1.47, 2.5.1.49), encoded by MET17. KEGG R00897; MetaNetX MNXR97007.
- L-cysteine + O-acetyl-L-homoserine -> acetate + H+ + L-cystathionine in the cytoplasm. cystathionine gamma-synthase (EC 2.5.1.48), encoded by STR2. KEGG R03217; MetaNetX MNXR95637.
- ATP + FMN + H+ -> diphosphate + FAD in the cytoplasm. FMN adenylyltransferase (EC 2.7.7.2), encoded by FAD1. KEGG R00161; MetaNetX MNXR95501.
- formaldehyde + glutathione + NAD -> H+ + NADH + S-formylglutathione in the cytoplasm. formaldehyde dehydrogenase (EC 1.1.1.-, 1.1.1.1, 1.1.1.284), encoded by SFA1. MetaNetX MNXR99236.
- glycogen + H2O -> D-glucose in the cytoplasm. glucan 1,4-alpha-glucosidase (EC 2.4.1.25, 3.2.1.33), encoded by GDB1. MetaNetX MNXR100180.
- ATP + D-glucose -> ADP + D-glucose 6-phosphate + H+ in the cytoplasm. hexokinase (D-glucose:ATP) (EC 2.7.1.1, 2.7.1.2), encoded by YLR446W or GLK1 or HXK1 or HXK2. KEGG R00299; MetaNetX MNXR100612.
- D-glucose 6-phosphate <-> D-glucose 1-phosphate in the cytoplasm. phosphoglucomutase (EC 5.4.2.2), encoded by PGM2 or PGM1. KEGG R08639; MetaNetX MNXR102548.
- H+ + L-gamma-glutamyl phosphate + NADPH -> L-glutamic 5-semialdehyde + NADP(+) + phosphate in the cytoplasm. glutamate-5-semialdehyde dehydrogenase (EC 1.2.1.41), encoded by PRO2. KEGG R03313; MetaNetX MNXR99896.
- glycogen + phosphate -> D-glucose 1-phosphate in the cytoplasm. glycogen phosphorylase (EC 2.4.1.1), encoded by GPH1. MetaNetX MNXR100214.
- GTP + 3 H2O -> 2,5-diamino-4-hydroxy-6-(5-phosphoribosylamino)pyrimidine + diphosphate + formate + 2 H+ in the cytoplasm. GTP cyclohydrolase II (EC 3.5.4.25), encoded by RIB1. KEGG R00425; MetaNetX MNXR100455.
- ATP + D-fructose -> ADP + D-fructose 6-phosphate + H+ in the cytoplasm. hexokinase (D-fructose:ATP) (EC 2.7.1.1), encoded by YLR446W or HXK1 or HXK2. KEGG R00760; MetaNetX MNXR106668.
- ATP + D-mannose -> ADP + D-mannose 6-phosphate + H+ in the cytoplasm. hexokinase (D-mannose:ATP) (EC 2.7.1.1), encoded by YLR446W or HXK1 or HXK2. KEGG R01326; MetaNetX MNXR95795.
- D-mannose 1-phosphate <-> D-mannose 6-phosphate in the cytoplasm. phosphomannomutase (EC 5.4.2.8), encoded by SEC53. KEGG R01818; MetaNetX MNXR101729.
- isocitrate + NADP(+) -> 2-oxoglutarate + carbon dioxide + NADPH in the peroxisome. isocitrate dehydrogenase (NADP+), peroxisomal (EC 1.1.1.42), encoded by IDP3. KEGG R00267; MetaNetX MNXR100781.
- ATP + coenzyme A + itaconate <-> ADP + itaconyl-CoA + phosphate in the mitochondrion. itaconate-CoA ligase (ADP-forming) (EC 6.2.1.5), encoded by LSC2 and LSC1. KEGG R02404; MetaNetX MNXR100884.
- L-allothreonine -> acetaldehyde + L-glycine in the cytoplasm. L-allo-threonine aldolase (EC 4.1.2.48), encoded by GLY1. KEGG R06171; MetaNetX MNXR104834.
- 1-pyrroline-3-hydroxy-5-carboxylic acid + 2 H+ + NADPH -> L-proline + NADP(+) in the cytoplasm. L-hydroxyproline reductase (NADP) (EC 1.5.1.2), encoded by PRO3. KEGG R03293; MetaNetX MNXR100699.
- L-serine -> ammonium + pyruvate in the cytoplasm. L-serine deaminase (EC 4.3.1.17, 4.3.1.19), encoded by CHA1. MetaNetX MNXR104339.
- L-threonine -> 2-oxobutanoate + ammonium in the mitochondrion. L-threonine deaminase (EC 4.3.1.19), encoded by ILV1. MetaNetX MNXR104714.
- 2-oxobutanoate + H+ + pyruvate -> (S)-2-acetyl-2-hydroxybutanoate + carbon dioxide in the mitochondrion. 2-aceto-2-hydroxybutanoate synthase (EC 2.2.1.6), encoded by (ILV6 and ILV2) or ILV2. KEGG R08648; MetaNetX MNXR95260.
- (S)-2-acetyl-2-hydroxybutanoate + H+ + NADPH -> (2R,3R)-2,3-dihydroxy-3-methylpentanoate + NADP(+) in the mitochondrion. ketol-acid reductoisomerase (2-aceto-2-hydroxybutanoate) (EC 1.1.1.86), encoded by ILV5. MetaNetX MNXR100902.
- (2R,3R)-2,3-dihydroxy-3-methylpentanoate -> (S)-3-methyl-2-oxopentanoate + H2O in the mitochondrion. dihydroxy-acid dehydratase (2,3-dihydroxy-3-methylpentanoate) (EC 4.2.1.9), encoded by ILV3. KEGG R05070; MetaNetX MNXR97359.
- (S)-2,3-epoxysqualene -> lanosterol in the cytoplasm. lanosterol synthase (EC 5.4.99.7), encoded by ERG7. KEGG R03199; MetaNetX MNXR101117.
- 2 H+ + lanosterol + 3 NADPH + 3 oxygen -> 4,4-dimethyl-5alpha-cholesta-8,14,24-trien-3beta-ol + formate + 4 H2O + 3 NADP(+) in the cytoplasm. cytochrome P450 lanosterol 14-alpha-demethylase (NADP) (EC 1.14.13.70, 1.6.2.4), encoded by ERG11 and NCP1. KEGG R05640; MetaNetX MNXR109729.
- 4,4-dimethyl-5alpha-cholesta-8,14,24-trien-3beta-ol + H+ + NADPH -> 14-demethyllanosterol + NADP(+) in the cytoplasm. C-14 sterol reductase (EC 1.3.1.70), encoded by ERG24. KEGG R05639; MetaNetX MNXR109728.
- D-mannose 1-phosphate + GTP + H+ -> diphosphate + GDP-alpha-D-mannose in the cytoplasm. mannose-1-phosphate guanylyltransferase (EC 2.7.7.13), encoded by PSA1. KEGG R00885; MetaNetX MNXR101375.
- (2S,3R)-3-hydroxybutane-1,2,3-tricarboxylic acid -> pyruvate + succinate in the mitochondrion. methylisocitrate lyase (EC 4.1.3.30), encoded by ICL2. KEGG R00409; MetaNetX MNXR101415.
- H+ + 2 pyruvate -> 2-acetyllactic acid + carbon dioxide in the mitochondrion. acetolactate synthase (EC 2.2.1.6), encoded by (ILV6 and ILV2) or ILV2. KEGG R00006; MetaNetX MNXR106335.
- 2-acetyllactic acid + H+ + NADPH -> (R)-2,3-dihydroxy-3-methylbutanoate + NADP(+) in the mitochondrion. acetohydroxy acid isomeroreductase (EC 1.1.1.86), encoded by ILV5.
- (R)-2,3-dihydroxy-3-methylbutanoate -> 3-methyl-2-oxobutanoate + H2O in the mitochondrion. dihydroxy-acid dehydratase (2,3-dihydroxy-3-methylbutanoate) (EC 4.2.1.9), encoded by ILV3. KEGG R04441; MetaNetX MNXR97358.
- coenzyme A + NAD + pyruvate -> acetyl-CoA + carbon dioxide + NADH in the mitochondrion. pyruvate dehydrogenase (EC 1.2.4.1, 1.8.1.4, 2.3.1.12), encoded by PDB1 and PDA1 and LPD1 and PDX1 and LAT1. KEGG R00209; MetaNetX MNXR102425.
- ATP + dADP -> ADP + dATP in the cytoplasm. nucleoside diphosphate kinase (EC 2.7.4.6), encoded by YNK1. KEGG R01137; MetaNetX MNXR101940.
- ATP + dCDP -> ADP + dCTP in the cytoplasm. nucleoside diphosphate kinase (EC 2.7.4.6), encoded by YNK1. KEGG R02326; MetaNetX MNXR101939.
- ATP + dGDP -> ADP + dGTP in the cytoplasm. nucleoside diphosphate kinase (EC 2.7.4.6), encoded by YNK1. KEGG R01857; MetaNetX MNXR96118.
- ATP + dTDP -> ADP + dTTP in the cytoplasm. nucleoside diphosphate kinase (EC 2.7.4.6), encoded by YNK1. KEGG R02093; MetaNetX MNXR101937.
- ATP + GDP -> ADP + GTP in the cytoplasm. nucleoside diphosphate kinase (EC 2.7.4.6), encoded by YNK1. KEGG R00330; MetaNetX MNXR96119.
- ATP + IDP -> ADP + ITP in the cytoplasm. nucleoside diphosphate kinase (EC 2.7.4.6), encoded by YNK1. KEGG R00722; MetaNetX MNXR101941.
- ATP + dIDP <-> ADP + dITP in the cytoplasm. nucleoside diphosphate kinase (EC 2.7.4.6), encoded by YNK1. KEGG R03530; MetaNetX MNXR101934.
- ATP + dUDP <-> ADP + dUTP in the cytoplasm. nucleoside diphosphate kinase (EC 2.7.4.6), encoded by YNK1. KEGG R02331; MetaNetX MNXR101938.
- ATP + UDP -> ADP + UTP in the cytoplasm. nucleoside-diphosphate kinase (ATP:UDP) (EC 2.7.4.6), encoded by YNK1. KEGG R00156; MetaNetX MNXR101935.
- methanethiol + O-acetyl-L-homoserine -> acetate + H+ + L-methionine in the cytoplasm. O-acetylhomoserine (thiol)-lyase (EC 2.5.1.47, 2.5.1.49), encoded by MET17. KEGG R00651; MetaNetX MNXR95634.
- ATP + H2O + L-methionine -> diphosphate + phosphate + S-adenosyl-L-methionine in the cytoplasm. methionine adenosyltransferase (EC 2.5.1.6), encoded by SAM2 or SAM1. KEGG R00177; MetaNetX MNXR101407.
- L-homocysteine + S-adenosyl-L-methionine -> H+ + L-methionine + S-adenosyl-L-homocysteine in the cytoplasm. homocysteine S-methyltransferase (EC 2.1.1.10), encoded by MHT1 or SAM4. KEGG R00650; MetaNetX MNXR100577.
- S-adenosyl-L-methionine + zymosterol -> fecosterol + H+ + S-adenosyl-L-homocysteine in the cytoplasm. S-adenosyl-methionine delta-24-sterol-c-methyltransferase (EC 2.1.1.41), encoded by ERG6. KEGG R04427; MetaNetX MNXR104270.
- 2 S-adenosyl-L-methionine + uroporphyrinogen III -> H+ + precorrin-2 + 2 S-adenosyl-L-homocysteine in the cytoplasm. uroporphyrinogen methyltransferase (EC 2.1.1.107), encoded by MET1. KEGG R03194; MetaNetX MNXR105137.
- NAD + precorrin-2 -> H+ + NADH + sirohydrochlorin in the cytoplasm. sirohydrochlorin dehydrogenase (EC 1.3.1.76, 4.99.1.4), encoded by MET8. MetaNetX MNXR104373.
- iron(2+) + sirohydrochlorin -> 3 H+ + siroheme in the cytoplasm. sirohydrochlorin ferrochetalase (EC 1.3.1.76, 4.99.1.4), encoded by MET8. KEGG R02864; MetaNetX MNXR104375.
- hydrogen sulfide + O-acetyl-L-homoserine -> acetate + H+ + L-homocysteine in the cytoplasm. O-acetylhomoserine (thiol)-lyase (EC 2.5.1.47, 2.5.1.49), encoded by MET17. KEGG R01287; MetaNetX MNXR95631.
- 5-methyltetrahydropteroyltri-L-glutamic acid + L-homocysteine -> L-methionine + tetrahydropteroyltri-L-glutamic acid in the cytoplasm. 5-methyltetrahydropteroyltriglutamate-homocysteine S-methyltransferase (EC 2.1.1.14), encoded by MET6. KEGG R04405; MetaNetX MNXR101555.
- 5-methyltetrahydrofolate + L-homocysteine -> H+ + L-methionine + THF in the cytoplasm. methionine synthase (EC 2.1.1.14), encoded by MET6. KEGG R00946; MetaNetX MNXR101481.
- 2 5-aminolevulinate -> H+ + 2 H2O + porphobilinogen in the cytoplasm. porphobilinogen synthase (EC 4.2.1.24), encoded by HEM2. KEGG R00036; MetaNetX MNXR103095.
- H2O + 4 porphobilinogen -> 4 ammonium + preuroporphyrinogen in the cytoplasm. hydroxymethylbilane synthase (EC 2.5.1.61), encoded by HEM3. MetaNetX MNXR100658.
- preuroporphyrinogen -> H2O + uroporphyrinogen III in the cytoplasm. uroporphyrinogen-III synthase (EC 4.2.1.75), encoded by HEM4. KEGG R03165; MetaNetX MNXR105139.
- 4 H+ + uroporphyrinogen III -> 4 carbon dioxide + coproporphyrinogen III in the cytoplasm. uroporphyrinogen decarboxylase (uroporphyrinogen III) (EC 4.1.1.37), encoded by HEM12. KEGG R03197; MetaNetX MNXR105140.
- coproporphyrinogen III + 2 H+ + oxygen -> 2 carbon dioxide + 2 H2O + protoporphyrinogen in the cytoplasm. coproporphyrinogen oxidase (O2 required) (EC 1.3.3.3), encoded by HEM13. KEGG R03220; MetaNetX MNXR96880.
- FAD + L-proline -> 1-pyrroline-5-carboxylate + FADH2 in the mitochondrion. proline oxidase (NAD) (EC 1.5.5.2), encoded by PUT1. MetaNetX MNXR103187.
- 3 oxygen + 2 protoporphyrinogen -> 6 H2O + 2 protoporphyrin in the mitochondrion. protoporphyrinogen oxidase (EC 1.3.3.4), encoded by HEM14. KEGG R03222; MetaNetX MNXR103132.
- iron(2+) + protoporphyrin -> ferroheme b + 2 H+ in the mitochondrion. ferrochelatase (EC 4.99.1.1), encoded by HEM15. KEGG R00310; MetaNetX MNXR99471.
- farnesyl diphosphate + ferroheme b + H2O -> diphosphate + heme o in the mitochondrion. Heme O synthase (EC 2.5.1.-), encoded by COX10. KEGG R07411; MetaNetX MNXR100596.
- nicotinamide ribose + phosphate -> alpha-D-ribose 1-phosphate(2-) + H+ + nicotinamide in the cytoplasm. purine-nucleoside phosphorylase (EC 2.4.2.1, 2.4.2.28, 3.2.2.3), encoded by URH1 and MEU1 and PNP1. MetaNetX MNXR103048.
- guanosine + phosphate <-> alpha-D-ribose 1-phosphate(2-) + guanine in the cytoplasm. guanosine phosphorylase (EC 2.4.2.1), encoded by PNP1. MetaNetX MNXR103345.
- inosine + phosphate <-> alpha-D-ribose 1-phosphate(2-) + hypoxanthine in the cytoplasm. inosine phosphorylase (EC 2.4.2.1), encoded by PNP1. MetaNetX MNXR103347.
- guanosine + phosphate <-> alpha-D-ribose 1-phosphate(2-) + guanine in the mitochondrion. guanosine phosphorylase (EC 2.4.2.1), encoded by PNP1. MetaNetX MNXR103345.
- 1-pyrroline-5-carboxylate + 2 H+ + NADPH -> L-proline + NADP(+) in the cytoplasm. pyrroline-5-carboxylate reductase (EC 1.5.1.2), encoded by PRO3. MetaNetX MNXR102302.
- 3-hexaprenyl-4,5-dihydroxybenzoic acid + S-adenosyl-L-methionine -> 3-hexaprenyl-4-hydroxy-5-methoxybenzoic acid + H+ + S-adenosyl-L-homocysteine in the mitochondrion. S-adenosyl-L-methionine:3-hexaprenyl-4,5-dihydroxylate O-methyltransferase (EC 1.14.13.-, 2.1.1.114, 2.1.1.201, 2.1.1.64, 2.7.-.-), encoded by COQ4 and COQ8 and COQ6 and COQ9 and COQ5 and COQ3 and CAT5. KEGG R04711; MetaNetX MNXR94862.
- H+ + NADH + oxygen + squalene -> (S)-2,3-epoxysqualene + H2O + NAD in the endoplasmic reticulum. squalene epoxidase (NAD) (EC 1.14.14.17), encoded by ERG1. MetaNetX MNXR104528.